# B cell receptor signaling pathway - Rhinopithecus roxellana (golden snub-nosed monkey)
KEGG pathway rro04662
Organism: Rhinopithecus roxellana (golden snub-nosed monkey) (Eukaryotes > Animals > Mammals > Primates)
Genes are placed on KEGG's reference pathway by orthology. The organism may not use every step.
Class: Organismal Systems > Immune system

Interactions and regulation (reference wiring, genes placed by orthology)
104664696 [IGH]/104674294 [IGH]/104677074 [IGH] activates LYN.
LYN phosphorylates CD79A, CD79B, BTK, SYK and CD19.
LYN activates DAPP1 by phosphorylation.
LYN activates BANK1.
SYK phosphorylates BLNK and PLCG2.
SYK activates PIK3AP1 by phosphorylation.
BLNK binds BTK and GRB2.
BTK phosphorylates PLCG2.
PLCG2 binds BLNK.
PLCG2 is linked to RASGRP3 and PRKCB via Diacylglycerol.
PLCG2 activates D-myo-Inositol 1,4,5-trisphosphate.
PRKCB activates CARD11 by phosphorylation.
RASGRP3 activates HRAS/KRAS/NRAS.
HRAS/KRAS/NRAS acts indirectly on FOS/JUN.
HRAS/KRAS/NRAS activates RAF1.
RAF1 activates MAP2K1/MAP2K2 by phosphorylation.
MAP2K1/MAP2K2 activates MAPK1/MAPK3 by phosphorylation.
MAPK1/MAPK3 activates FOS/JUN by phosphorylation.
GRB2 binds SOS1/SOS2.
SOS1/SOS2 activates RASGRP3.
PIK3AP1 binds PIK3CD group (PIK3CD, PIK3CB, PIK3CA, PIK3R3, PIK3R1, PIK3R2).
PIK3CD group is linked to AKT3 group (AKT3, AKT1, AKT2, 115893905 [AKT]) via Phosphatidylinositol-3,4,5-trisphosphate.
AKT3 group inhibits GSK3B by phosphorylation.
AKT3 group phosphorylates the complex of IKBKB + IKBKG + CHUK.
DAPP1 activates RAC1/RAC2/RAC3.
BANK1 binds PLCG2.
CD19 activates PIK3CD group and VAV1/VAV2/VAV3.
PTPN6 binds LILRB3 group (LILRB3, LILRA5, 104666751 [LILR], 104666752 [LILR], 104675307 [LILR], 104675309 [LILR], 104675310 [LILR], 104675312 [LILR], 115900681 [LILR]), CD22 and CD72.
PTPN6 inhibits BTK and SYK by dephosphorylation.
BLK binds BANK1.
BLK activates PLCG2 by phosphorylation.
VAV1/VAV2/VAV3 binds BLNK.
VAV1/VAV2/VAV3 activates RAC1/RAC2/RAC3.
Calcium cation activates PPP3CA group (PPP3CA, PPP3CC, PPP3CB, PPP3R2, PPP3R1, 104653917 [PPP3R]).
PPP3CA group dephosphorylates NFATC2/NFATC1/NFATC3.
INPP5D/INPPL1 binds FCGR2B.
INPP5D/INPPL1 inhibits Phosphatidylinositol-3,4,5-trisphosphate by dephosphorylation.
The complex of MALT1 + BCL10 + CARD11 activates IKBKG by ubiquitination.
IKBKB phosphorylates NFKBIB/NFKBIA/NFKBIE.
NFKBIB/NFKBIA/NFKBIE dissociates from NFKB1/RELA.

Genes
PIK3CD (104663050): phosphatidylinositol 4,5-bisphosphate 3-kinase catalytic subunit delta isoform isoform X1 [K00922; EC 2.7.1.153]
PIK3CB (104665061): phosphatidylinositol 4,5-bisphosphate 3-kinase catalytic subunit beta isoform isoform X1 [K00922; EC 2.7.1.153]
PIK3CA (104670605): phosphatidylinositol 4,5-bisphosphate 3-kinase catalytic subunit alpha isoform [K00922; EC 2.7.1.153]
NFKB1 (104662315): nuclear factor NF-kappa-B p105 subunit isoform X1 [K02580]
NFKBIB (104676171): NF-kappa-B inhibitor beta isoform X1 [K02581]
PIK3R3 (104662124): phosphatidylinositol 3-kinase regulatory subunit gamma [K02649]
PIK3R1 (104675620): phosphatidylinositol 3-kinase regulatory subunit alpha isoform X1 [K02649]
PIK3R2 (104680672): phosphatidylinositol 3-kinase regulatory subunit beta [K02649]
HRAS (104654600): GTPase HRas isoform X1 [K02833]
GSK3B (104680990): glycogen synthase kinase-3 beta isoform X1 [K03083; EC 2.7.11.26]
INPP5D (104654059): LOW QUALITY PROTEIN: phosphatidylinositol 3,4,5-trisphosphate 5-phosphatase 1 [K03084; EC 3.1.3.86]
SOS1 (104663024): son of sevenless homolog 1 isoform X1 [K03099]
SOS2 (104682751): son of sevenless homolog 2 isoform X1 [K03099]
CR2 (104664178): complement receptor type 2 isoform X1 [K04012]
PPP3CA (104663623): serine/threonine-protein phosphatase 2B catalytic subunit alpha isoform isoform X1 [K04348; EC 3.1.3.16]
PPP3CC (104663969): serine/threonine-protein phosphatase 2B catalytic subunit gamma isoform isoform X1 [K04348; EC 3.1.3.16]
PPP3CB (104669965): serine/threonine-protein phosphatase 2B catalytic subunit beta isoform isoform X1 [K04348; EC 3.1.3.16]
GRB2 (104681311): growth factor receptor-bound protein 2 [K04364]
RAF1 (104673299): RAF proto-oncogene serine/threonine-protein kinase isoform X2 [K04366; EC 2.7.11.1]
MAP2K1 (104662575): dual specificity mitogen-activated protein kinase kinase 1 [K04368; EC 2.7.12.2]
MAP2K2 (104665487): dual specificity mitogen-activated protein kinase kinase 2 [K04369; EC 2.7.12.2]
MAPK1 (104676897): mitogen-activated protein kinase 1 [K04371; EC 2.7.11.24]
MAPK3 (104681150): LOW QUALITY PROTEIN: mitogen-activated protein kinase 3 [K04371; EC 2.7.11.24]
FOS (104677590): LOW QUALITY PROTEIN: proto-oncogene c-Fos [K04379]
RAC1 (104665823): ras-related C3 botulinum toxin substrate 1 [K04392]
NFATC1 (104667797): LOW QUALITY PROTEIN: nuclear factor of activated T-cells, cytoplasmic 1 [K04446]
JUN (104664278): transcription factor AP-1 [K04448]
AKT3 (104654186): RAC-gamma serine/threonine-protein kinase isoform X1 [K04456; EC 2.7.11.1]
AKT1 (104673041): RAC-alpha serine/threonine-protein kinase [K04456; EC 2.7.11.1]
AKT2 (104676121): RAC-beta serine/threonine-protein kinase isoform X1 [K04456; EC 2.7.11.1]
115893905: RAC-gamma serine/threonine-protein kinase isoform X1 [K04456; EC 2.7.11.1]
CHUK (104656469): inhibitor of nuclear factor kappa-B kinase subunit alpha isoform X1 [K04467; EC 2.7.11.10]
NFKBIA (104679802): NF-kappa-B inhibitor alpha [K04734]
RELA (104664815): transcription factor p65 [K04735]
PTPN6 (104680085): tyrosine-protein phosphatase non-receptor type 6 isoform X2 [K05697; EC 3.1.3.48]
VAV1 (104665356): proto-oncogene vav [K05730]
VAV2 (104669784): guanine nucleotide exchange factor VAV2 [K05730]
VAV3 (104671354): guanine nucleotide exchange factor VAV3 isoform X1 [K05730]
LYN (104661780): tyrosine-protein kinase Lyn isoform X1 [K05854; EC 2.7.10.2]
SYK (104662008): tyrosine-protein kinase SYK isoform X1 [K05855; EC 2.7.10.2]
PLCG2 (104671624): 1-phosphatidylinositol 4,5-bisphosphate phosphodiesterase gamma-2 [K05859; EC 3.1.4.11]
NFKBIE (104667375): NF-kappa-B inhibitor epsilon [K05872]
104653917: calcineurin subunit B type 1 [K06268]
PPP3R2 (104670806): calcineurin subunit B type 2 [K06268]
PPP3R1 (104675975): calcineurin subunit B type 1 isoform X1 [K06268]
CD19 (104682142): B-lymphocyte antigen CD19 isoform X2 [K06465]
CD22 (104667109): B-cell receptor CD22 isoform X3 [K06467]
CD72 (104672559): B-cell differentiation antigen CD72 isoform X1 [K06504]
CD79A (104676069): B-cell antigen receptor complex-associated protein alpha chain isoform X1 [K06506]
CD79B (104675452): B-cell antigen receptor complex-associated protein beta chain isoform X1 [K06507]
CD81 (104677150): CD81 antigen [K06508]
LILRB3 (104662966): leukocyte immunoglobulin-like receptor subfamily B member 3 isoform X1 [K06512]
LILRA5 (104666748): leukocyte immunoglobulin-like receptor subfamily A member 5 isoform X1 [K06512]
104666751: leukocyte immunoglobulin-like receptor subfamily A member 4 isoform X1 [K06512]
104666752: leukocyte immunoglobulin-like receptor subfamily A member 3 isoform X1 [K06512]
104675307: LOW QUALITY PROTEIN: leukocyte immunoglobulin-like receptor subfamily B member 1 [K06512]
104675309: LOW QUALITY PROTEIN: leukocyte immunoglobulin-like receptor subfamily A member 3 [K06512]
104675310: LOW QUALITY PROTEIN: leukocyte immunoglobulin-like receptor subfamily A member 2 [K06512]
104675312: LOW QUALITY PROTEIN: leukocyte immunoglobulin-like receptor subfamily A member 6 [K06512]
115900681: leukocyte immunoglobulin-like receptor subfamily A member 3 isoform X1 [K06512]
104664696: immunoglobulin heavy chain [K06856]
104674294: immunoglobulin heavy chain [K06856]
104677074: immunoglobulin heavy chain [K06856]
IKBKB (104666046): inhibitor of nuclear factor kappa-B kinase subunit beta isoform X2 [K07209; EC 2.7.11.10]
IKBKG (104667046): NF-kappa-B essential modulator isoform X1 [K07210]
CARD11 (104664968): caspase recruitment domain-containing protein 11 [K07367]
BCL10 (104677508): B-cell CLL/lymphoma 10 [K07368]
MALT1 (104671258): mucosa-associated lymphoid tissue lymphoma translocation protein 1 [K07369; EC 3.4.22.-]
BTK (104659579): tyrosine-protein kinase BTK isoform X1 [K07370; EC 2.7.10.2]
BLNK (104682830): B-cell linker protein isoform X1 [K07371]
KRAS (104670041): GTPase KRas isoform X1 [K07827]
NRAS (104669078): GTPase NRas [K07828]
RAC2 (104682502): ras-related C3 botulinum toxin substrate 2 [K07860]
RAC3 (104654979): ras-related C3 botulinum toxin substrate 3 isoform X1 [K07861]
BLK (104679109): tyrosine-protein kinase Blk [K08890; EC 2.7.10.2]
DAPP1 (104668845): dual adapter for phosphotyrosine and 3-phosphotyrosine and 3-phosphoinositide [K12229]
PIK3AP1 (104682824): phosphoinositide 3-kinase adapter protein 1 isoform X2 [K12230]
RASGRP3 (104669440): ras guanyl-releasing protein 3 isoform X1 [K12362]
FCGR2B (104670387): low affinity immunoglobulin gamma Fc region receptor II-b isoform X1 [K12560]
INPPL1 (104665152): LOW QUALITY PROTEIN: phosphatidylinositol 3,4,5-trisphosphate 5-phosphatase 2 [K15909; EC 3.1.3.86]
NFATC2 (104662367): nuclear factor of activated T-cells, cytoplasmic 2 isoform X1 [K17332]
NFATC3 (104655599): nuclear factor of activated T-cells, cytoplasmic 3 isoform X1 [K17333]
PRKCB (104665907): protein kinase C beta type isoform X1 [K19662; EC 2.7.11.13]
IFITM1 (104655210): interferon-induced transmembrane protein 1 [K19831]
BANK1 (104659772): B-cell scaffold protein with ankyrin repeats [K26239]
